# hyperlysinemia pathway

Organism: Heterocephalus glaber
Source: Rat Genome Database Pathway Ontology annotations
Evidence codes: ISO sequence orthology

A group of inherited disorders resulting from alterations in the lysine metabolic pathway.

Genes annotated directly: ISO from SMPDB (13):
Aadat, Aass, Acat1, Aldh7a1, Dhtkd1, Dld, Dlst, Echs1, Gcdh, Hadh, LOC101706049, Pipox, Slc7a2

Identifier: PW:0001936
Synonyms: hyperlysinemia disease pathway
Parent terms: is a inborn error of amino acid metabolism pathway; is a inborn error of brain metabolic pathway
Child terms with annotated genes: saccharopinuria pathway (13)
